Protein lipoylation via exogenous pathway in Planktosalinus lacus

Class: Protein modification. Proteins placed by automatic annotation (unreviewed entries).

Sub-pathway: protein N(6)-(lipoyl)lysine from lipoate
Step 1 of 2: lipoate--protein ligase (EC 6.3.1.20). Genes: lplA (GCM10011312_07600, A0A8J2V8N6)
  L-lysyl-[lipoyl-carrier protein] + (R)-lipoate + ATP = N(6)-[(R)-lipoyl]-L-lysyl-[lipoyl-carrier protein] + AMP + diphosphate + H(+) [RHEA:49288]
